Anaplerotic Reactions in Paenisporosarcina indica PN2
Subsystem of EMBL GEMs Paenisporosarcina indica PN2, a genome-scale metabolic model of Paenisporosarcina indica PN2. It holds 6 reactions and 5 genes.
The model file names no subsystems; reactions are grouped by the subsystem or pathway that their identifiers have in BiGG, VMH, KEGG or MetaCyc, so a group may be only a fragment of its pathway.

1. Isocitrate lyase, EC 4.1.3.1
   Isocitrate -> Glyoxylate + Succinate  (cytosol)
   Genes: WP_075618295.1

2. Malate synthase, EC 2.3.3.9
   Acetyl-CoA + Glyoxylate + H2O -> CoA + H+ + L-Malate  (cytosol)
   Genes: WP_075618297.1

3. Malic enzyme (NAD), EC 1.1.1.39
   L-Malate + NAD+ -> CO2 + NADH + Pyruvate  (cytosol)
   Genes: WP_075620129.1

4. Malic enzyme (NADP), EC 1.1.1.40
   L-Malate + NADP+ -> CO2 + NADPH + Pyruvate  (cytosol)
   Genes: WP_075620129.1

5. Inorganic diphosphatase, EC 3.6.1.1
   H2O + Diphosphate -> H+ + 2 Phosphate  (cytosol)
   Genes: WP_075619308.1

6. Phosphoenolpyruvate carboxykinase, EC 4.1.1.49
   ATP + Oxaloacetate -> ADP + CO2 + Phosphoenolpyruvate  (cytosol)
   Genes: WP_075620136.1